A KEGG organism pathway
Organism: Marinobacter sp. JH2 (Prokaryotes > Bacteria > other Gammaproteobacteria > Marinobacter)
The steps and any description are KEGG's general ones. This genome's genes are matched to them by orthology.

## Interactions and regulation (reference wiring, genes placed by orthology)
Key: -> activation, -| inhibition, => induced expression, =| repressed expression, --- binding, -+- dissociation, ..> indirect effect, -/- lost interaction, ... state change.
ptsP -> MARI_03860 [ptsO] (phosphorylation)
MARI_03860 [ptsO] -> ptsN (phosphorylation)
Nitrogen is linked to ptsN (relation type not given)

## Genes
ptsP (MARI_22420): phosphoenolpyruvate-dependent phosphotransferase system [K08484; EC 2.7.3.9]
MARI_03860: hypothetical protein [K08485]
ptsN (MARI_03880): nitrogen regulatory protein [K02806; EC 2.7.1.-]

Name of this pathway: Phosphotransferase system (PTS) - Marinobacter sp. JH2
KEGG pathway marj02060
Class: Environmental Information Processing > Membrane transport

The phosphoenolpyruvate (PEP)-dependent phosphotransferase system (PTS) is a major mechanism used by bacteria for uptake of carbohydrates, particularly hexoses, hexitols, and disaccharides, where the source of energy is from PEP. The PTS consists of two general components, enzyme I (EI) and histidine phosphocarrier protein (HPr), and of membrane-bound sugar specific permeases (enzymes II). Each enzyme II (EII) complex consists of one or two hydrophobic integral membrane domains (domains C and D) and two hydrophilic domains (domains A and B). EII complexes may exist as distinct proteins or as a single multidomain protein. The PTS catalyzes the uptake of carbohydrates and their conversion into their respective phosphoesters during transport. There are four successive phosphoryl transfers in the PTS. Initial autophosphorylation of EI, using PEP as a substrate, is followed by transfer of the phosphoryl group from EI to HPr. EIIA catalyzes the self-phosphoryl transfer from HPr after which the phosphoryl group is transferred to histidine or cysteine residues of EIIB. The sugar is transported through the membrane-bound EIIC and is phosphorylated by the appropriate sugar-specific EIIB.
